Gut microbiome atlas model msp_1153: Phenylalanine, tyrosine and tryptophan biosynthesis
Organism: Dialister sp. UBA1703 (metagenomic species pangenome msp_1153)
19 reactions.
The model file names no subsystems; reactions are grouped by the subsystem or pathway that their identifiers have in BiGG, VMH, KEGG or MetaCyc, so a group may be only a fragment of its pathway.

reaction | equation | compartment | EC | gene rule | PMID
L-Serine hydro-lyase (adding indoleglycerol-phosphate) | L-Serine + indol -> H2O + L-Tryptophan | cytosol | 4.2.1.20 | - | -
L-Arogenate hydro-lyase (decarboxylating) | H+ + Pretyrosine -> H2O + CO2 + L-Phenylalanine | cytosol | 4.2.1.51, 4.2.1.91 | - | -
L-Aspartate:2-oxoglutarate aminotransferase | Oxaloacetate + Pretyrosine <-> L-Aspartate + Prephenate | cytosol | 2.6.1.57, 2.6.1.78 | - | -
Prephenate hydro-lyase (decarboxylating) | H+ + Prephenate -> H2O + CO2 + Phenylpyruvate | cytosol | 4.2.1.51, 4.2.1.91 | - | -
Prephenate:NAD+ oxidoreductase(decarboxylating) | NAD + Prephenate -> NADH + CO2 + p-hydroxyphenylpyruvate | cytosol | 1.3.1.12, 1.3.1.43, 1.3.1.52 | - | -
Phosphoenolpyruvate:D-erythrose-4-phosphate | H2O + Phosphoenolpyruvate + D-Erythrose4-phosphate -> Phosphate + H+ + DAHP | cytosol | 2.5.1.54, 4.1.2.15 | - | -
2-Dehydro-3-deoxy-D-arabino-heptonate 7-phosphate phosphate-lyase | DAHP -> Phosphate + H+ + 5-Dehydroquinate | cytosol | 4.2.3.4, 4.6.1.3 | - | -
3-Dehydroquinate hydro-lyase | 5-Dehydroquinate -> H2O + 3-Dehydroshikimate | cytosol | 4.2.1.10 | - | -
Shikimate:NADP+ 5-oxidoreductase | NADP + Shikimate <-> NADPH + H+ + 3-Dehydroshikimate | cytosol | 1.1.1.25, 1.1.1.282 | - | -
(1S,2R)-1-C-(indol-3-yl)glycerol 3-phosphate | Glyceraldehyde3-phosphate + indol -> Indoleglycerol phosphate | cytosol | 4.1.2.8, 4.2.1.20 | - | -
ATP:shikimate 3-phosphotransferase | ATP + Shikimate -> ADP + 3-phosphoshikimate | cytosol | 2.7.1.71 | - | -
Phosphoenolpyruvate:3-phosphoshikimate | Phosphoenolpyruvate + 3-phosphoshikimate <-> Phosphate + H+ + 5-O--1-Carboxyvinyl-3-phosphoshikimate | cytosol | 2.5.1.19 | - | -
5-O-(1-Carboxyvinyl)-3-phosphoshikimate phosphate-lyase | 5-O--1-Carboxyvinyl-3-phosphoshikimate -> Phosphate + H+ + Chorismate | cytosol | 4.2.3.5 | - | -
Chorismate pyruvate-lyase (amino-accepting) | NH3 + Chorismate -> H2O + Pyruvate + H+ + Anthranilate | cytosol | 4.1.3.27 | - | -
N-(5-Phospho-D-ribosyl)anthranilate:pyrophosphate | Anthranilate + PRPP -> PPi + N-5-phosphoribosyl-anthranilate | cytosol | 2.4.2.18 | - | -
N-(5-Phospho-beta-D-ribosyl)anthranilate ketol-isomerase | N-5-phosphoribosyl-anthranilate <-> 1-(2-carboxyphenylamino)-1-deoxyribulose 5-phosphate | cytosol | 5.3.1.24 | - | -
1-(2-Carboxyphenylamino)-1-deoxy-D-ribulose-5-phosphate | H+ + 1-(2-carboxyphenylamino)-1-deoxyribulose 5-phosphate -> H2O + CO2 + Indoleglycerol phosphate | cytosol | 4.1.1.48 | - | -
Chorismate pyruvate-lyase (amino-accepting) | L-Glutamine + Chorismate -> Pyruvate + L-Glutamate + H+ + Anthranilate | cytosol | 4.1.3.27 | - | -
Chorismate pyruvatemutase | Chorismate -> Prephenate | cytosol | 5.4.99.5 | - | -